Organism: Methyloprofundus sp., genome GCA_016592635.1 (Gammaproteobacteria); 7 of 9 orthologous groups of one pathway present.

- FolE, GTP cyclohydrolase I (COG0302; EC 3.5.4.16): methR_P1942 (BCG64174.1, 183 aa)
  GTP + H2O = 7,8-dihydroneopterin 3'-triphosphate + formate + H(+)
- NIF3, GTP cyclohydrolase II (COG0327; EC 3.5.4.16): methR_P2650 (BCG64857.1, 253 aa)
  GTP + H2O = 7,8-dihydroneopterin 3'-triphosphate + formate + H(+)
- FolB, Dihydroneopterin aldolase (COG1539; EC 4.1.2.25): methR_P3359 (BCG65514.1, 117 aa)
  7,8-dihydroneopterin = 6-hydroxymethyl-7,8-dihydropterin + glycolaldehyde
- FolK, 7,8-dihydro-6-hydroxymethylpterin-pyrophosphokinase (COG0801; EC 2.7.6.3): methR_P0960 (BCG63264.1, 163 aa), methR_P3360 (BCG65515.1, 168 aa)
  6-hydroxymethyl-7,8-dihydropterin + ATP = (7,8-dihydropterin-6-yl)methyl diphosphate + AMP + H(+)
- FolP, Dihydropteroate synthase (COG0294; EC 2.5.1.15): methR_P0789 (BCG63098.1, 462 aa), methR_P0791 (BCG63100.1, 276 aa), methR_P3792 (BCG65921.1, 405 aa)
  (7,8-dihydropterin-6-yl)methyl diphosphate + 4-aminobenzoate = 7,8-dihydropteroate + diphosphate
- FolC, Folylpolyglutamate synthase/Dihydrofolate synthase (COG0285; EC 6.3.2.12;EC 6.3.2.17): methR_P1439 (BCG63711.1, 426 aa)
  7,8-dihydropteroate + L-glutamate + ATP = 7,8-dihydrofolate + ADP + phosphate + H(+); (6S)-5,6,7,8-tetrahydrofolyl-(gamma-L-Glu)(n) + L-glutamate + ATP = (6S)-5,6,7,8-tetrahydrofolyl-(gamma-L-Glu)(n+1) + ADP + phosphate + H(+)
- FolA, Dihydrofolate reductase (COG0262; EC 1.5.1.3): methR_P3643 (BCG65787.1, 160 aa)
  (6S)-5,6,7,8-tetrahydrofolate + NADP(+) = 7,8-dihydrofolate + NADPH + H(+)
Not found in this genome: FolE2 (COG1469), PhoA (COG1785)

Pathway or system: Folate biosynthesis.
